Polypeptide chain elongation in Corynebacterium gerontici

Class: Protein biosynthesis. Proteins placed by automatic annotation (unreviewed entries).

Other members. Genes: efp (CGERO_06050, A0A3G6J0N3)
